7-cyano-7-deazaguanine biosynthesis in Paracoccus litorisediminis

Class: Purine metabolism. Proteins placed by automatic annotation (unreviewed entries).

Member: 6-carboxytetrahydropterin synthase (EC 4.1.2.50). Genes: queD (GL300_22315, A0A844HUI1)
  7,8-dihydroneopterin 3'-triphosphate + H2O = 6-carboxy-5,6,7,8-tetrahydropterin + triphosphate + acetaldehyde + 2 H(+) [RHEA:27966]
Member: 7-carboxy-7-deazaguanine synthase (EC 4.3.99.3). Genes: queE (GL300_22320, A0A844HQ10)
  6-carboxy-5,6,7,8-tetrahydropterin + H(+) = 7-carboxy-7-carbaguanine + NH4(+) [RHEA:27974]
Member: 7-cyano-7-deazaguanine synthase (EC 6.3.4.20). Genes: queC (GL300_22310, A0A844HU07)
  7-carboxy-7-carbaguanine + NH4(+) + 2 ATP = 7-cyano-7-carbaguanine + 2 AMP + 2 diphosphate + 2 H(+) [RHEA:27982]
